Fatty acids biosynthesis in Fusobacterium nucleatum sub nucleatum ATCC 25586

Genome GCF_003019295.1 (Fusobacteriota); 13 of 15 orthologous groups present.

- AccA, Acetyl-CoA carboxylase alpha subunit (COG0825; EC 6.4.1.2): C7Y58_RS05100 (WP_011016368.1, 313 aa)
- AccB, Biotin carboxyl carrier protein (COG0511): C7Y58_RS04080 (WP_005902663.1, 134 aa)
- AccD, Acetyl-CoA carboxylase beta subunit (COG0777; EC 6.4.1.2): C7Y58_RS05095 (WP_005902759.1, 304 aa)
- FabD, Malonyl CoA-acyl carrier protein transacylase (COG0331; EC 2.3.1.39): C7Y58_RS03820 (WP_011016181.1, 299 aa)
- FabH, 3-oxoacyl-[acyl-carrier-protein] synthase III (COG0332; EC 2.3.1.41;EC 2.3.1.180): C7Y58_RS03590 (WP_011015874.1, 309 aa), C7Y58_RS03815 (WP_011016180.1, 328 aa)
- FabG, 3-oxoacyl-[acyl-carrier-protein] reductase (COG1028; EC 1.1.1.100): C7Y58_RS00950 (WP_023040562.1, 266 aa), C7Y58_RS05545 (WP_023041025.1, 239 aa)
- FabA, 3-hydroxymyristoyl/3-hydroxydecanoyl-[acyl carrier protein] dehydratase (COG0764; EC 4.2.1.59): C7Y58_RS06035 (WP_011016509.1, 141 aa)
- FabB, 3-oxoacyl-[acyl-carrier-protein] synthase (COG0304; EC 2.3.1.41): C7Y58_RS03830 (WP_011016182.1, 413 aa)
- PaaJ, Acetyl-CoA acetyltransferase (COG0183; EC 2.3.1.9): C7Y58_RS05550 (WP_005903642.1, 402 aa)
- FadB, 3-hydroxyacyl-CoA dehydrogenase (COG1250; EC 1.1.1.35): C7Y58_RS08125 (WP_005901831.1, 279 aa)
- CaiD, Enoyl-CoA hydratase/carnithine racemase (COG1024; EC 4.2.1.17;EC 4.2.1.149): C7Y58_RS04420 (WP_005903503.1, 264 aa), C7Y58_RS08130 (WP_005901833.1, 258 aa)
- CaiA, Acyl-CoA dehydrogenase (COG1960; EC 1.3.99.-): C7Y58_RS00200 (WP_005903799.1, 378 aa), C7Y58_RS06965 (WP_005903462.1, 381 aa), C7Y58_RS10125 (WP_005903247.1, 636 aa)
- AcpP, Acyl carrier protein (COG0236): C7Y58_RS03825 (WP_005902726.1, 75 aa)
Not found in this genome: AccC (COG0439), FabI (COG0623)
